phaeogem Undaria pinnatifida: monoacylglycerol metabolism (yeast)
Organism: Undaria pinnatifida
4 reactions and 41 genes.

1. acylglycerol lipase
   2-oleoylglycerol + H2O -> oleate + H+ + glycerol  (cytosol)
   Genes: (UNPIN0651CG0110) or (UNPIN0150CG0200) or (UNPIN0030CG0170) or (UNPIN0903CG0020) or (UNPIN0081CG0170) or (UNPIN0150CG0210 and UNPIN0150CG0200) or (UNPIN0735CG0110 and UNPIN0484CG0010) or (UNPIN0008CG0100) or (UNPIN3484CG0010) or (UNPIN0126CG0130) or (UNPIN0004CG0790) or (UNPIN0315CG0170 and UNPIN2766CG0020) or (UNPIN0012CG0280)

2. acylglycerol lipase
   1-oleoyl-sn-glycerol + H2O -> glycerol + oleate + H+  (cytosol)
   Genes: (UNPIN0030CG0170) or (UNPIN0150CG0200) or (UNPIN0651CG0110) or (UNPIN0903CG0020) or (UNPIN0081CG0170) or (UNPIN0150CG0210 and UNPIN0150CG0200) or (UNPIN0008CG0100) or (UNPIN3484CG0010) or (UNPIN0126CG0130) or (UNPIN0004CG0790) or (UNPIN0315CG0170 and UNPIN2766CG0020) or (UNPIN0012CG0280) or (UNPIN0735CG0110 and UNPIN0484CG0010)

3. 2-monoacylglycerol acyltransferase
   2-oleoylglycerol + oleoyl-CoA -> 1,2-dioleoylglycerol + CoA  (cytosol)
   Genes: (UNPIN0355CG0120) or (UNPIN0354CG0150) or (UNPIN1982CG0040 and UNPIN2000CG0030) or (UNPIN0068CG0440) or (UNPIN2463CG0010 and UNPIN2463CG0020 and UNPIN0064CG0220 and UNPIN0799CG0020 and UNPIN2271CG0010 and UNPIN0799CG0040 and UNPIN0064CG0010 and UNPIN0064CG0200) or (UNPIN2463CG0010 and UNPIN0185CG0270 and UNPIN2463CG0020 and UNPIN2050CG0030 and UNPIN2942CG0020 and UNPIN0064CG0220 and UNPIN0064CG0010 and UNPIN0185CG0250 and UNPIN0799CG0020 and UNPIN2271CG0010 and UNPIN1224CG0050 and UNPIN0919CG0040 and UNPIN0495CG0040 and UNPIN0799CG0040 and UNPIN0064CG0200 and UNPIN2942CG0030 and UNPIN0978CG0060) or (UNPIN0396CG0060) or (UNPIN2463CG0010 and UNPIN0185CG0270 and UNPIN2463CG0020 and UNPIN2050CG0030 and UNPIN0064CG0220 and UNPIN0064CG0010 and UNPIN0185CG0250 and UNPIN0799CG0020 and UNPIN2271CG0010 and UNPIN1224CG0050 and UNPIN0919CG0040 and UNPIN0495CG0040 and UNPIN0799CG0040 and UNPIN0064CG0200 and UNPIN2942CG0030 and UNPIN0978CG0060) or (UNPIN0919CG0060 and UNPIN0185CG0260)

4. diacylglycerol kinase
   2-oleoylglycerol + CTP -> 1-oleoyl-sn-glycerol 3-phosphate + CDP + H+  (cytosol)
   Genes: UNPIN0009CG0520